Organism: Boechera stricta
Source: BstrictaCyc enzyme list, placed on PMN pathways by enzyme name (computationally predicted pathway/genome database)

Reactions in order:
1. glycerone phosphate + NAD(P)H + H+ => sn-glycerol 3-phosphate + NAD(P)+ (EC 1.1.1.94)
   no enzyme is linked to this step in the database
2. an acyl-CoA + sn-glycerol 3-phosphate => a 2-lysophosphatidate + coenzyme A (EC 2.3.1.15)
   enzyme: acyl-CoA:sn-glycerol-3-phosphate 1-O-acyltransferase, encoded by Bostr.19424s1066, Bostr.16335s0069, Bostr.19424s1074, Bostr.10064s0065, Bostr.4824s0009, Bostr.23794s0262, Bostr.25219s0304, Bostr.26833s0176, Bostr.13129s0365, Bostr.3359s0135, Bostr.5325s0082
3. an acyl-CoA + a 2-lysophosphatidate => a phosphatidate + coenzyme A (EC 2.3.1.51)
   enzyme: acyl-CoA:1-acyl-sn-glycerol-3-phosphate 2-O-acyltransferase, encoded by Bostr.3288s0150, Bostr.7867s0221, Bostr.19424s0772, Bostr.7867s0910, Bostr.7867s0913, Bostr.29223s0008, Bostr.26675s0066, Bostr.20903s0017
4. CTP + a phosphatidate + H+ => a CDP-diacylglycerol + diphosphate (EC 2.7.7.41)
   enzyme: CTP:phosphatidate cytidyltransferase, encoded by Bostr.7867s0500, Bostr.7867s0017, Bostr.13158s0061, Bostr.18473s0194, Bostr.25993s0259, Bostr.22157s0095
5. a CDP-diacylglycerol + sn-glycerol 3-phosphate => CMP + a phosphatidylglycerophosphate + H+ (EC 2.7.8.5)
   enzyme: phosphatidylglycerophosphate synthase, encoded by Bostr.0697s0120, Bostr.9686s0001, Bostr.23794s0145
6. a phosphatidylglycerophosphate + H2O => a phosphatidylglycerol + phosphate (EC 3.1.3.27)
   enzyme: phosphatidylglycerophosphatase, encoded by Bostr.20903s0124

Genes (29): Bostr.19424s1066, Bostr.16335s0069, Bostr.19424s1074, Bostr.10064s0065, Bostr.4824s0009, Bostr.23794s0262, Bostr.25219s0304, Bostr.26833s0176, Bostr.13129s0365, Bostr.3359s0135, Bostr.5325s0082, Bostr.3288s0150, Bostr.7867s0221, Bostr.19424s0772, Bostr.7867s0910, Bostr.7867s0913, Bostr.29223s0008, Bostr.26675s0066, Bostr.20903s0017, Bostr.7867s0500, Bostr.7867s0017, Bostr.13158s0061, Bostr.18473s0194, Bostr.25993s0259, Bostr.22157s0095, Bostr.0697s0120, Bostr.9686s0001, Bostr.23794s0145, Bostr.20903s0124

The pathway described above is: phosphatidylglycerol biosynthesis II (non-plastidic)

Identifier: PWY4FS-8
Pathway class: Phosphatidylglycerol Biosynthesis
Sub-pathways: CDP-diacylglycerol biosynthesis I
Evidence in the reference record: computational

Summary (from the reference record of this pathway):
The biosynthesis of phosphatidylglycerol occurs at three subcellular locations, chloroplast, mitochondrion and ER. The chloroplastidic pathway (phosphatidylglycerol biosynthesis I (plastidic)) utilizes acyl-ACP as the acyl-donor [PMID 16774646], whereas the non-chloroplastidic pathway (depicted here) uses acyl-CoA as the acyl-donor.
